Cell Envelope Biosynthesis in Niabella drilacis DSM 25811
Subsystem of EMBL GEMs Niabella drilacis DSM 25811, a genome-scale metabolic model of Niabella drilacis DSM 25811. It holds 113 reactions and 39 genes.
The model file names no subsystems; reactions are grouped by the subsystem or pathway that their identifiers have in BiGG, VMH, KEGG or MetaCyc, so a group may be only a fragment of its pathway.

reaction | equation | compartment | EC | gene rule | PMID
3OAR40: 3-oxoacyl-[acyl-carrier-protein] reductase (n-C4:0) | Acetoacetyl-ACP + H+ + NADPH ⇌ (3R)-3-Hydroxyacyl-[acyl-carrier protein] + NADP+ | cytosol | 1.1.1.100 | WP_090390411.1 or WP_090390416.1 or WP_090391250.1 or WP_090391885.1 | -
3HAD40: 3-hydroxyacyl-[acyl-carrier-protein] dehydratase (n-C4:0) | (3R)-3-Hydroxyacyl-[acyl-carrier protein] → But-2-enoyl-[acyl-carrier protein] + H2O | cytosol | 4.2.1.58 | - | -
EAR40x: Enoyl-[acyl-carrier-protein] reductase (NADH) (n-C4:0) | But-2-enoyl-[acyl-carrier protein] + H+ + NADH → Butyryl-ACP (n-C4:0ACP) + NAD+ | cytosol | 2.3.1.- | WP_090390018.1 or WP_090393581.1 | -
3OAS60: 3-oxoacyl-[acyl-carrier-protein] synthase (n-C6:0) | Butyryl-ACP (n-C4:0ACP) + H+ + Malonyl-[acyl-carrier protein] → 3-Oxohexanoyl-[acyl-carrier protein] + Acyl carrier protein + CO2 | cytosol | 2.3.1.86 | WP_090388757.1 or WP_090389709.1 or WP_090389897.1 or WP_090392272.1 | -
3OAR60: 3-oxoacyl-[acyl-carrier-protein] reductase (n-C6:0) | 3-Oxohexanoyl-[acyl-carrier protein] + H+ + NADPH ⇌ (R)-3-Hydroxyhexanoyl-[acyl-carrier protein] + NADP+ | cytosol | 2.3.1.86 | WP_090390411.1 or WP_090390416.1 or WP_090391250.1 or WP_090391885.1 | -
3HAD60: 3-hydroxyacyl-[acyl-carrier-protein] dehydratase (n-C6:0) | (R)-3-Hydroxyhexanoyl-[acyl-carrier protein] → H2O + Trans-Hex-2-enoyl-[acyl-carrier protein] | cytosol | 4.2.1.59 | - | -
EAR60x: Enoyl-[acyl-carrier-protein] reductase (NADH) (n-C6:0) | H+ + NADH + Trans-Hex-2-enoyl-[acyl-carrier protein] → Hexanoyl-ACP (n-C6:0ACP) + NAD+ | cytosol | 2.3.1.- | WP_090390018.1 or WP_090393581.1 | -
3OAS80: 3-oxoacyl-[acyl-carrier-protein] synthase (n-C8:0) | H+ + Hexanoyl-ACP (n-C6:0ACP) + Malonyl-[acyl-carrier protein] → 3-Oxooctanoyl-[acyl-carrier protein] + Acyl carrier protein + CO2 | cytosol | 2.3.1.86 | WP_090388757.1 or WP_090389709.1 or WP_090389897.1 or WP_090392272.1 | -
3OAR80: 3-oxoacyl-[acyl-carrier-protein] reductase (n-C8:0) | 3-Oxooctanoyl-[acyl-carrier protein] + H+ + NADPH ⇌ (R)-3-Hydroxyoctanoyl-[acyl-carrier protein] + NADP+ | cytosol | 2.3.1.86 | WP_090390411.1 or WP_090390416.1 or WP_090391250.1 or WP_090391885.1 | -
3HAD80: 3-hydroxyacyl-[acyl-carrier-protein] dehydratase (n-C8:0) | (R)-3-Hydroxyoctanoyl-[acyl-carrier protein] → H2O + Trans-Oct-2-enoyl-[acyl-carrier protein] | cytosol | 4.2.1.59 | - | -
EAR80x: Enoyl-[acyl-carrier-protein] reductase (NADH) (n-C8:0) | H+ + NADH + Trans-Oct-2-enoyl-[acyl-carrier protein] → NAD+ + Octanoyl-ACP (n-C8:0ACP) | cytosol | 2.3.1.- | WP_090390018.1 or WP_090393581.1 | -
3OAS100: 3-oxoacyl-[acyl-carrier-protein] synthase (n-C10:0) | H+ + Malonyl-[acyl-carrier protein] + Octanoyl-ACP (n-C8:0ACP) → 3-Oxodecanoyl-[acyl-carrier protein] + Acyl carrier protein + CO2 | cytosol | 2.3.1.86 | WP_090388757.1 or WP_090389709.1 or WP_090389897.1 or WP_090392272.1 | -
3OAR100: 3-oxoacyl-[acyl-carrier-protein] reductase (n-C10:0) | 3-Oxodecanoyl-[acyl-carrier protein] + H+ + NADPH ⇌ (R)-3-Hydroxydecanoyl-[acyl-carrier protein] + NADP+ | cytosol | 2.3.1.86 | WP_090390411.1 or WP_090390416.1 or WP_090391250.1 or WP_090391885.1 | -
3HAD100: 3-hydroxyacyl-[acyl-carrier-protein] dehydratase (n-C10:0) | (R)-3-Hydroxydecanoyl-[acyl-carrier protein] → H2O + Trans-Dec-2-enoyl-[acyl-carrier protein] | cytosol | 4.2.1.59 | - | -
EAR100x: Enoyl-[acyl-carrier-protein] reductase (NADH) (n-C10:0) | H+ + NADH + Trans-Dec-2-enoyl-[acyl-carrier protein] → Decanoyl-ACP (n-C10:0ACP) + NAD+ | cytosol | 2.3.1.- | WP_090390018.1 or WP_090393581.1 | -
3OAS120: 3-oxoacyl-[acyl-carrier-protein] synthase (n-C12:0) | Decanoyl-ACP (n-C10:0ACP) + H+ + Malonyl-[acyl-carrier protein] → 3-Oxododecanoyl-[acyl-carrier protein] + Acyl carrier protein + CO2 | cytosol | 2.3.1.86 | WP_090388757.1 or WP_090389709.1 or WP_090389897.1 or WP_090392272.1 | -
3OAR120: 3-oxoacyl-[acyl-carrier-protein] reductase (n-C12:0) | 3-Oxododecanoyl-[acyl-carrier protein] + H+ + NADPH ⇌ (R)-3-Hydroxydodecanoyl-[acyl-carrier protein] + NADP+ | cytosol | 2.3.1.86 | WP_090390411.1 or WP_090390416.1 or WP_090391250.1 or WP_090391885.1 | -
3HAD120: 3-hydroxyacyl-[acyl-carrier-protein] dehydratase (n-C12:0) | (R)-3-Hydroxydodecanoyl-[acyl-carrier protein] → H2O + Trans-Dodec-2-enoyl-[acyl-carrier protein] | cytosol | 4.2.1.59 | - | -
EAR120x: Enoyl-[acyl-carrier-protein] reductase (NADH) (n-C12:0) | H+ + NADH + Trans-Dodec-2-enoyl-[acyl-carrier protein] → Dodecanoyl-ACP (n-C12:0ACP) + NAD+ | cytosol | 2.3.1.- | WP_090390018.1 or WP_090393581.1 | -
3OAS140: 3-oxoacyl-[acyl-carrier-protein] synthase (n-C14:0) | Dodecanoyl-ACP (n-C12:0ACP) + H+ + Malonyl-[acyl-carrier protein] → 3-Oxotetradecanoyl-[acyl-carrier protein] + Acyl carrier protein + CO2 | cytosol | 2.3.1.86 | WP_090388757.1 or WP_090389709.1 or WP_090389897.1 or WP_090392272.1 | -
3OAR140: 3-oxoacyl-[acyl-carrier-protein] reductase (n-C14:0) | 3-Oxotetradecanoyl-[acyl-carrier protein] + H+ + NADPH ⇌ (R)-3-Hydroxytetradecanoyl-[acyl-carrier protein] + NADP+ | cytosol | 2.3.1.86 | WP_090390411.1 or WP_090390416.1 or WP_090391250.1 or WP_090391885.1 | -
3HAD140: 3-hydroxyacyl-[acyl-carrier-protein] dehydratase (n-C14:0) | (R)-3-Hydroxytetradecanoyl-[acyl-carrier protein] → H2O + Trans-Tetradec-2-enoyl-[acyl-carrier protein] | cytosol | 4.2.1.59 | - | -
EAR140x: Enoyl-[acyl-carrier-protein] reductase (NADH) (n-C14:0) | H+ + NADH + Trans-Tetradec-2-enoyl-[acyl-carrier protein] → Myristoyl-ACP (n-C14:0ACP) + NAD+ | cytosol | 2.3.1.- | WP_090390018.1 or WP_090393581.1 | -
3OAS160: 3-oxoacyl-[acyl-carrier-protein] synthase (n-C16:0) | H+ + Malonyl-[acyl-carrier protein] + Myristoyl-ACP (n-C14:0ACP) → 3-Oxohexadecanoyl-[acyl-carrier protein] + Acyl carrier protein + CO2 | cytosol | 2.3.1.86 | WP_090388757.1 or WP_090389709.1 or WP_090389897.1 or WP_090392272.1 | -
3OAR160: 3-oxoacyl-[acyl-carrier-protein] reductase (n-C16:0) | 3-Oxohexadecanoyl-[acyl-carrier protein] + H+ + NADPH ⇌ R-3-hydroxypalmitoyl-[acyl-carrier protein] + NADP+ | cytosol | 2.3.1.86 | WP_090390411.1 or WP_090390416.1 or WP_090391250.1 or WP_090391885.1 | -
3HAD160: 3-hydroxyacyl-[acyl-carrier-protein] dehydratase (n-C16:0) | R-3-hydroxypalmitoyl-[acyl-carrier protein] → H2O + Trans-Hexadec-2-enoyl-[acyl-carrier protein] | cytosol | 4.2.1.59 | - | -
EAR160x: Enoyl-[acyl-carrier-protein] reductase (NADH) (n-C16:0) | H+ + NADH + Trans-Hexadec-2-enoyl-[acyl-carrier protein] → NAD+ + Palmitoyl-ACP (n-C16:0ACP) | cytosol | 1.3.1.9 | WP_090390018.1 or WP_090393581.1 | -
3OAS180: 3-oxoacyl-[acyl-carrier-protein] synthase (n-C18:0) | H+ + Malonyl-[acyl-carrier protein] + Palmitoyl-ACP (n-C16:0ACP) → 3-Oxooctadecanoyl-[acyl-carrier protein] + Acyl carrier protein + CO2 | cytosol | 2.3.1.41 | WP_090388757.1 or WP_090389709.1 or WP_090389897.1 or WP_090392272.1 | -
3OAR180: 3-oxoacyl-[acyl-carrier-protein] reductase (n-C18:0) | 3-Oxooctadecanoyl-[acyl-carrier protein] + H+ + NADPH ⇌ (R)-3-Hydroxyoctadecanoyl-[acyl-carrier protein] + NADP+ | cytosol | 1.1.1.100 | WP_090390411.1 or WP_090390416.1 or WP_090391250.1 or WP_090391885.1 | -
3HAD180: 3-hydroxyacyl-[acyl-carrier-protein] dehydratase (n-C18:0) | (R)-3-Hydroxyoctadecanoyl-[acyl-carrier protein] → H2O + Trans-octadec-2-enoyl-[acyl-carrier protein] | cytosol | 4.2.1.61 | - | -
EAR180x: Enoyl-[acyl-carrier-protein] reductase (NADH) (n-C18:0) | H+ + NADH + Trans-octadec-2-enoyl-[acyl-carrier protein] → NAD+ + Octadecanoyl-ACP (n-C18:0ACP) | cytosol | 1.3.1.9 | WP_090390018.1 or WP_090393581.1 | -
EAR180y: Enoyl-[acyl-carrier-protein] reductase (NADPH) (n-C18:0) | H+ + NADPH + Trans-octadec-2-enoyl-[acyl-carrier protein] → NADP+ + Octadecanoyl-ACP (n-C18:0ACP) | cytosol | 1.3.1.10 | WP_090390018.1 | -
AACPS1: Acyl-[acyl-carrier-protein] synthetase (n-C14:0) | Acyl carrier protein + ATP + Tetradecanoate (n-C14:0) → AMP + Myristoyl-ACP (n-C14:0ACP) + Diphosphate | cytosol | 6.2.1.20 | - | -
FA140ACPHi: Fatty-acyl-ACP hydrolase | H2O + Myristoyl-ACP (n-C14:0ACP) → Acyl carrier protein + H+ + Tetradecanoate (n-C14:0) | cytosol | 3.1.2.14 | WP_090391960.1 | -
AACPS4: Acyl-[acyl-carrier-protein] synthetase  (n-C16:1) | Acyl carrier protein + ATP + Hexadecenoate (n-C16:1) → AMP + Cis-hexadec-9-enoyl-[acyl-carrier protein] (n-C16:1) + Diphosphate | cytosol | - | - | -
3OAS181: 3-oxoacyl-[acyl-carrier-protein] synthase (n-C18:1) | H+ + Cis-hexadec-9-enoyl-[acyl-carrier protein] (n-C16:1) + Malonyl-[acyl-carrier protein] → 3-oxo-cis-vacc-11-enoyl-[acyl-carrier protein] + Acyl carrier protein + CO2 | cytosol | 2.3.1.179 | WP_090388757.1 or WP_090389709.1 or WP_090389897.1 or WP_090392272.1 | -
3OAR181: 3-oxoacyl-[acyl-carrier-protein] reductase (n-C18:1) | 3-oxo-cis-vacc-11-enoyl-[acyl-carrier protein] + H+ + NADPH → (R)-3-hydroxy-cis-vacc-11-enoyl-[acyl-carrier protein] + NADP+ | cytosol | 1.1.1.100 | WP_090390411.1 or WP_090390416.1 or WP_090391250.1 or WP_090391885.1 | -
3HAD181: 3-hydroxyacyl-[acyl-carrier-protein] dehydratase (n-C18:1) | (R)-3-hydroxy-cis-vacc-11-enoyl-[acyl-carrier protein] → H2O + Trans-3-cis-11-vacceoyl-[acyl-carrier protein] | cytosol | 4.2.1.61 | - | -
EAR181x: Enoyl-[acyl-carrier-protein] reductase (NADH) (n-C18:1) | H+ + NADH + Trans-3-cis-11-vacceoyl-[acyl-carrier protein] → NAD+ + Cis-octadec-11-enoyl-[acyl-carrier protein] (n-C18:1) | cytosol | 1.3.1.9 | WP_090390018.1 or WP_090393581.1 | -
EAR181y: Enoyl-[acyl-carrier-protein] reductase (NADPH) (n-C18:1) | H+ + NADPH + Trans-3-cis-11-vacceoyl-[acyl-carrier protein] → NADP+ + Cis-octadec-11-enoyl-[acyl-carrier protein] (n-C18:1) | cytosol | 1.3.1.10 | WP_090390018.1 | -
AACPS5: Acyl-[acyl-carrier-protein] synthetase  (n-C18:1) | Acyl carrier protein + ATP + Octadecenoate (n-C18:1) → AMP + Cis-octadec-11-enoyl-[acyl-carrier protein] (n-C18:1) + Diphosphate | cytosol | - | - | -
AACPS6: Acyl-[acyl-carrier-protein] synthetase  (n-C18:0) | Acyl carrier protein + ATP + Octadecanoate (n-C18:0) → AMP + Octadecanoyl-ACP (n-C18:0ACP) + Diphosphate | cytosol | 6.2.1.20 | - | -
AACPS7: Acyl-[acyl-carrier-protein] synthetase  (n-C12:0) | Acyl carrier protein + ATP + Dodecanoate (n-C12:0) → AMP + Dodecanoyl-ACP (n-C12:0ACP) + Diphosphate | cytosol | 6.2.1. | - | -
AACPS9: Acyl-[acyl-carrier-protein] synthetase  (n-C8:0) | Acyl carrier protein + ATP + Octanoate (n-C8:0) → AMP + Octanoyl-ACP (n-C8:0ACP) + Diphosphate | cytosol | 6.2.1. | - | -
FA80ACPHi: Fatty-acyl-ACP hydrolase | H2O + Octanoyl-ACP (n-C8:0ACP) → Acyl carrier protein + H+ + Octanoate (n-C8:0) | cytosol | 3.1.2.21 | WP_090391960.1 | -
FA161ACPHi: Fatty-acyl-ACP hydrolase | H2O + Cis-hexadec-9-enoyl-[acyl-carrier protein] (n-C16:1) → Acyl carrier protein + H+ + Hexadecenoate (n-C16:1) | cytosol | 3.1.2.14 | WP_090391960.1 | -
FA160ACPHi: Fatty-acyl-ACP hydrolase | H2O + Palmitoyl-ACP (n-C16:0ACP) → Acyl carrier protein + H+ + Hexadecanoate (n-C16:0) | cytosol | 3.1.2.14 | WP_090391960.1 | -
EAR160y: Enoyl-[acyl-carrier-protein] reductase (NADPH) (n-C16:0) | H+ + NADPH + Trans-Hexadec-2-enoyl-[acyl-carrier protein] → NADP+ + Palmitoyl-ACP (n-C16:0ACP) | cytosol | 1.3.1.10 | WP_090390018.1 | -
EAR140y: Enoyl-[acyl-carrier-protein] reductase (NADPH) (n-C14:0) | H+ + NADPH + Trans-Tetradec-2-enoyl-[acyl-carrier protein] → Myristoyl-ACP (n-C14:0ACP) + NADP+ | cytosol | 2.3.1.86 | WP_090390018.1 | -
EAR120y: Enoyl-[acyl-carrier-protein] reductase (NADPH) (n-C12:0) | H+ + NADPH + Trans-Dodec-2-enoyl-[acyl-carrier protein] → Dodecanoyl-ACP (n-C12:0ACP) + NADP+ | cytosol | 2.3.1.86 | WP_090390018.1 | -
EAR100y: Enoyl-[acyl-carrier-protein] reductase (NADPH) (n-C10:0) | H+ + NADPH + Trans-Dec-2-enoyl-[acyl-carrier protein] → Decanoyl-ACP (n-C10:0ACP) + NADP+ | cytosol | 2.3.1.86 | WP_090390018.1 | -
T2DECAI: Trans-2-decenoyl-ACP isomerase | Trans-Dec-2-enoyl-[acyl-carrier protein] ⇌ Cis-dec-3-enoyl-[acyl-carrier protein] (n-C10:1) | cytosol | - | - | -
3OAS121: 3-oxoacyl-[acyl-carrier-protein] synthase (n-C12:1) | Cis-dec-3-enoyl-[acyl-carrier protein] (n-C10:1) + H+ + Malonyl-[acyl-carrier protein] → 3-oxo-cis-dodec-5-enoyl-[acyl-carrier protein] + Acyl carrier protein + CO2 | cytosol | 2.3.1.41 | WP_090388757.1 or WP_090389709.1 or WP_090389897.1 | -
3OAR121: 3-oxoacyl-[acyl-carrier-protein] reductase (n-C12:1) | 3-oxo-cis-dodec-5-enoyl-[acyl-carrier protein] + H+ + NADPH → (R)-3-hydroxy-cis-dodec-5-enoyl-[acyl-carrier protein] + NADP+ | cytosol | 1.1.1.100 | WP_090390411.1 or WP_090390416.1 or WP_090391250.1 or WP_090391885.1 | -
3HAD121: 3-hydroxyacyl-[acyl-carrier-protein] dehydratase (n-C12:1) | (R)-3-hydroxy-cis-dodec-5-enoyl-[acyl-carrier protein] → H2O + Trans-3-cis-5-dodecenoyl-[acyl-carrier protein] | cytosol | 4.2.1.61 | - | -
EAR121x: Enoyl-[acyl-carrier-protein] reductase (NADH) (n-C12:1) | H+ + NADH + Trans-3-cis-5-dodecenoyl-[acyl-carrier protein] → Cis-dodec-5-enoyl-[acyl-carrier protein] (n-C12:1) + NAD+ | cytosol | 1.3.1.9 | WP_090390018.1 or WP_090393581.1 | -
3OAS141: 3-oxoacyl-[acyl-carrier-protein] synthase (n-C14:1) | Cis-dodec-5-enoyl-[acyl-carrier protein] (n-C12:1) + H+ + Malonyl-[acyl-carrier protein] → 3-oxo-cis-myristol-7-eoyl-[acyl-carrier protein] + Acyl carrier protein + CO2 | cytosol | 2.3.1.41 | WP_090388757.1 or WP_090389709.1 or WP_090389897.1 | -
3OAR141: 3-oxoacyl-[acyl-carrier-protein] reductase (n-C14:1) | 3-oxo-cis-myristol-7-eoyl-[acyl-carrier protein] + H+ + NADPH → (R)-3-hydroxy-cis-myristol-7-eoyl-[acyl-carrier protein] + NADP+ | cytosol | 1.1.1.100 | WP_090390411.1 or WP_090390416.1 or WP_090391250.1 or WP_090391885.1 | -
3HAD141: 3-hydroxyacyl-[acyl-carrier-protein] dehydratase (n-C14:1) | (R)-3-hydroxy-cis-myristol-7-eoyl-[acyl-carrier protein] → H2O + Trans-3-cis-7-myristoleoyl-[acyl-carrier protein] | cytosol | 4.2.1.61 | - | -
EAR141x: Enoyl-[acyl-carrier-protein] reductase (NADH) (n-C14:1) | H+ + NADH + Trans-3-cis-7-myristoleoyl-[acyl-carrier protein] → NAD+ + Cis-tetradec-7-enoyl-[acyl-carrier protein] (n-C14:1) | cytosol | 1.3.1.9 | WP_090390018.1 or WP_090393581.1 | -
3OAS161: 3-oxoacyl-[acyl-carrier-protein] synthase (n-C16:1) | H+ + Malonyl-[acyl-carrier protein] + Cis-tetradec-7-enoyl-[acyl-carrier protein] (n-C14:1) → 3-oxo-cis-palm-9-eoyl-[acyl-carrier protein] + Acyl carrier protein + CO2 | cytosol | 2.3.1.41 | WP_090388757.1 or WP_090389709.1 or WP_090389897.1 | -
3OAR161: 3-oxoacyl-[acyl-carrier-protein] reductase (n-C16:1) | 3-oxo-cis-palm-9-eoyl-[acyl-carrier protein] + H+ + NADPH → (R)-3-hydroxy-cis-palm-9-eoyl-[acyl-carrier protein] + NADP+ | cytosol | 1.1.1.100 | WP_090390411.1 or WP_090390416.1 or WP_090391250.1 or WP_090391885.1 | -
3HAD161: 3-hydroxyacyl-[acyl-carrier-protein] dehydratase (n-C16:1) | (R)-3-hydroxy-cis-palm-9-eoyl-[acyl-carrier protein] → H2O + Trans-3-cis-9-palmitoleoyl-[acyl-carrier protein] | cytosol | 4.2.1.61 | - | -
EAR161x: Enoyl-[acyl-carrier-protein] reductase (NADH) (n-C16:1) | H+ + NADH + Trans-3-cis-9-palmitoleoyl-[acyl-carrier protein] → Cis-hexadec-9-enoyl-[acyl-carrier protein] (n-C16:1) + NAD+ | cytosol | 1.3.1.9 | WP_090390018.1 or WP_090393581.1 | -
EAR161y: Enoyl-[acyl-carrier-protein] reductase (NADPH) (n-C16:1) | H+ + NADPH + Trans-3-cis-9-palmitoleoyl-[acyl-carrier protein] → Cis-hexadec-9-enoyl-[acyl-carrier protein] (n-C16:1) + NADP+ | cytosol | 1.3.1.10 | WP_090390018.1 | -
FA141ACPHi: Fatty-acyl-ACP hydrolase | H2O + Cis-tetradec-7-enoyl-[acyl-carrier protein] (n-C14:1) → Acyl carrier protein + H+ + Tetradecenoate (n-C14:1) | cytosol | 3.1.2.14 | WP_090391960.1 | -
EAR141y: Enoyl-[acyl-carrier-protein] reductase (NADPH) (n-C14:1) | H+ + NADPH + Trans-3-cis-7-myristoleoyl-[acyl-carrier protein] → NADP+ + Cis-tetradec-7-enoyl-[acyl-carrier protein] (n-C14:1) | cytosol | 1.3.1.10 | WP_090390018.1 | -
EAR121y: Enoyl-[acyl-carrier-protein] reductase (NADPH) (n-C12:1) | H+ + NADPH + Trans-3-cis-5-dodecenoyl-[acyl-carrier protein] → Cis-dodec-5-enoyl-[acyl-carrier protein] (n-C12:1) + NADP+ | cytosol | 1.3.1.10 | WP_090390018.1 | -
EAR80y: Enoyl-[acyl-carrier-protein] reductase (NADPH) (n-C8:0) | H+ + NADPH + Trans-Oct-2-enoyl-[acyl-carrier protein] → NADP+ + Octanoyl-ACP (n-C8:0ACP) | cytosol | 2.3.1.86 | WP_090390018.1 | -
EAR60y: Enoyl-[acyl-carrier-protein] reductase (NADPH) (n-C6:0) | H+ + NADPH + Trans-Hex-2-enoyl-[acyl-carrier protein] → Hexanoyl-ACP (n-C6:0ACP) + NADP+ | cytosol | 2.3.1.86 | WP_090390018.1 | -
EAR40y: Enoyl-[acyl-carrier-protein] reductase (NADPH) (n-C4:0) | But-2-enoyl-[acyl-carrier protein] + H+ + NADPH → Butyryl-ACP (n-C4:0ACP) + NADP+ | cytosol | 2.3.1.86 | WP_090390018.1 | -
ALAALAr: D-alanine-D-alanine ligase (reversible) | 2 D-Alanine + ATP ⇌ ADP + D-Alanyl-D-alanine + H+ + Phosphate | cytosol | 6.3.2.4 | WP_090388749.1 | -
UGMDDS: UDP-N-acetylmuramoyl-L-alanyl-D-glutamyl-meso-2,6-diaminopimeloyl-D-alanyl-D-alanine synthetase | D-Alanyl-D-alanine + ATP + UDP-N-acetylmuramoyl-L-alanyl-D-gamma-glutamyl-meso-2,6-diaminopimelate → ADP + H+ + Phosphate + UDP-N-acetylmuramoyl-L-alanyl-D-glutamyl-meso-2,6-diaminopimeloyl-D-alanyl-D-alanine | cytosol | 6.3.2.10 | WP_090390574.1 | -
PAPPT3: Phospho-N-acetylmuramoyl-pentapeptide-transferase (meso-2,6-diaminopimelate) | Undecaprenyl phosphate + UDP-N-acetylmuramoyl-L-alanyl-D-glutamyl-meso-2,6-diaminopimeloyl-D-alanyl-D-alanine → Undecaprenyl-diphospho-N-acetylmuramoyl-L-alanyl-D-glutamyl-meso-2,6-diaminopimeloyl-D-alanyl-D-alanine + UMP | cytosol | 2.7.8.13 | WP_090390672.1 | -
UAGPT3: UDP-N-acetylglucosamine-N-acetylmuramyl-(pentapeptide)pyrophosphoryl-undecaprenol N-acetylglucosamine transferase | UDP-N-acetyl-D-glucosamine + Undecaprenyl-diphospho-N-acetylmuramoyl-L-alanyl-D-glutamyl-meso-2,6-diaminopimeloyl-D-alanyl-D-alanine → H+ + Undecaprenyl-diphospho-N-acetylmuramoyl-(N-acetylglucosamine)-L-ala-D-glu-meso-2,6-diaminopimeloyl-D-ala-D-ala + UDP | cytosol | 2.4.1.227 | WP_090390675.1 | -
ETHAAL: Ethanolamine ammonia-lyase | Ethanolamine → Acetaldehyde + Ammonium | cytosol | 4.3.1.7 | - | -
FACOAE140: Fatty-acid-CoA thioesterase (tetradecanoate) | H2O + Tetradecanoyl-CoA (n-C14:0CoA) → CoA + H+ + Tetradecanoate (n-C14:0) | cytosol | 3.1.2.2 | WP_090391677.1 | -
FACOAE160: Fatty-acid-CoA thioesterase (hexadecanoate) | H2O + Palmitoyl-CoA (n-C16:0CoA) → CoA + H+ + Hexadecanoate (n-C16:0) | cytosol | 3.1.2.22 | WP_090391677.1 | -
FACOAE180: Fatty-acid-CoA thioesterase (octadecanoate) | H2O + Stearoyl-CoA (n-C18:0CoA) → CoA + H+ + Octadecanoate (n-C18:0) | cytosol | 3.1.2.2 | - | -
FACOAL141t2pp: Fatty-acid-CoA ligase (tetradecenoate transport via vectoral Co-A coupling) | ATP [cytosol] + CoA [cytosol] + H+ [periplasm] + Tetradecenoate (n-C14:1) [periplasm] → AMP [cytosol] + H+ [cytosol] + Diphosphate [cytosol] + Tetradecenoyl-CoA (n-C14:1CoA) [cytosol] | several | - | - | -
FACOAL161t2pp: Fatty-acid-CoA ligase (hexadecenoate transport via vectoral Co-A coupling) | ATP [cytosol] + CoA [cytosol] + H+ [periplasm] + Hexadecenoate (n-C16:1) [periplasm] → AMP [cytosol] + H+ [cytosol] + Hexadecenoyl-CoA (n-C16:1CoA) [cytosol] + Diphosphate [cytosol] | several | - | - | -
FACOAE161: Fatty-acid-CoA thioesterase (hexadecenoate) | H2O + Hexadecenoyl-CoA (n-C16:1CoA) → CoA + H+ + Hexadecenoate (n-C16:1) | cytosol | - | WP_090391677.1 | -
FACOAL181t2pp: Fatty-acid-CoA ligase (octadecenoate transport via vectoral Co-A coupling) | ATP [cytosol] + CoA [cytosol] + H+ [periplasm] + Octadecenoate (n-C18:1) [periplasm] → AMP [cytosol] + H+ [cytosol] + Octadecenoyl-CoA (n-C18:1CoA) [cytosol] + Diphosphate [cytosol] | several | - | - | -
G1PACT: Glucosamine-1-phosphate N-acetyltransferase | Acetyl-CoA + D-Glucosamine 1-phosphate → N-Acetyl-D-glucosamine 1-phosphate + CoA + H+ | cytosol | 2.3.1.157 | WP_090389518.1 or WP_090390367.1 | -
UAGDP: UDP-N-acetylglucosamine diphosphorylase | N-Acetyl-D-glucosamine 1-phosphate + H+ + UTP → Diphosphate + UDP-N-acetyl-D-glucosamine | cytosol | 2.7.7.23 | WP_090389518.1 or WP_090390367.1 | -
UAGCVT: UDP-N-acetylglucosamine 1-carboxyvinyltransferase | Phosphoenolpyruvate + UDP-N-acetyl-D-glucosamine → Phosphate + UDP-N-acetyl-3-O-(1-carboxyvinyl)-D-glucosamine | cytosol | 2.5.1.7 | WP_090389429.1 | -
UAPGR: UDP-N-acetylenolpyruvoylglucosamine reductase | H+ + NADPH + UDP-N-acetyl-3-O-(1-carboxyvinyl)-D-glucosamine → NADP+ + UDP-N-acetylmuramate | cytosol | 1.3.1.98 | WP_090388652.1 | -
UAMAS: UDP-N-acetylmuramoyl-L-alanine synthetase | L-Alanine + ATP + UDP-N-acetylmuramate → ADP + H+ + Phosphate + UDP-N-acetylmuramoyl-L-alanine | cytosol | 6.3.2.8 | WP_090390676.1 | -
UAMAGS: UDP-N-acetylmuramoyl-L-alanyl-D-glutamate synthetase | ATP + D-Glutamate + UDP-N-acetylmuramoyl-L-alanine → ADP + H+ + Phosphate + UDP-N-acetylmuramoyl-L-alanyl-D-glutamate | cytosol | 6.3.2.9 | WP_090390673.1 | -
UAAGDS: UDP-N-acetylmuramoyl-L-alanyl-D-glutamyl-meso-2,6-diaminopimelate synthetase | Meso-2,6-Diaminoheptanedioate + ATP + UDP-N-acetylmuramoyl-L-alanyl-D-glutamate → ADP + H+ + Phosphate + UDP-N-acetylmuramoyl-L-alanyl-D-gamma-glutamyl-meso-2,6-diaminopimelate | cytosol | 6.3.2.13 | WP_090390671.1 | -
G1PCTYT: Alpha-D-glucose cytidylyltransferase | CTP + D-Glucose 1-phosphate + H+ ⇌ Diphosphate + CDP-glucose | cytosol | 2.7.7.33 | WP_090392522.1 | -
CDPGLC46DH: CDP glucose 4 6 dehydratase | CDP-glucose → H2O + CDP-4-dehydro-6-deoxy-D-glucose | cytosol | 4.2.1.45 | - | -
CDP4D6DGLCRx: CDP 4 dehydro 6 deoxyglucose reductase | H+ + NADH + CDP-4-dehydro-6-deoxy-D-glucose → H2O + NAD+ + CDP-4-dehydro-3-6-dideoxy-D-glucose | cytosol | - | - | -
CDPABEQS: CDP abequose synthase | H+ + NADH + CDP-4-dehydro-3-6-dideoxy-D-glucose → NAD+ + CDP-abequose | cytosol | - | - | -
UDCPAT: Abequosyl transferase | CDP-abequose + Undecaprenyl diphosphate galactose-rhamnose-mannose → CDP + H+ + Undecaprenyl diphosphate galactose-rhamnose-mannose-abequose | cytosol | - | - | -
OACT: O-antigen Acetyl-Transferase | Acetyl-CoA + Undecaprenyl diphosphate galactose-rhamnose-mannose-abequose → CoA + Undecaprenyl diphosphate galactose-rhamnose-mannose-abequose-acetyl | cytosol | - | - | -
G1PTT: Glucose-1-phosphate thymidylyltransferase | DTTP + D-Glucose 1-phosphate + H+ → DTDPglucose + Diphosphate | cytosol | 2.7.7.24 | WP_090389517.1 or WP_090392522.1 | -
TDPGDH: DTDPglucose 4,6-dehydratase | DTDPglucose → DTDP-4-dehydro-6-deoxy-D-glucose + H2O | cytosol | 4.2.1.46 | WP_090388855.1 or WP_090389515.1 or WP_090392524.1 | -
TDPDRE: DTDP-4-dehydrorhamnose 3,5-epimerase | DTDP-4-dehydro-6-deoxy-D-glucose → DTDP-4-dehydro-6-deoxy-L-mannose | cytosol | 5.1.3.13 | WP_090391276.1 or WP_090392526.1 | -
TDPDRR: DTDP-4-dehydrorhamnose reductase | DTDP-4-dehydro-6-deoxy-L-mannose + H+ + NADPH → DTDP-L-rhamnose + NADP+ | cytosol | 1.1.1.133 | WP_090391275.1 | -
UDCPRT: Rhamnosyl transferase | DTDP-L-rhamnose + Undecaprenyl diphosphate galactose → DTDP + H+ + Undecaprenyl diphosphate galactose-rhamnose | cytosol | - | - | -
UDCPMT: Mannosyl transferase | GDP-D-mannose + Undecaprenyl diphosphate galactose-rhamnose → GDP + H+ + Undecaprenyl diphosphate galactose-rhamnose-mannose | cytosol | - | - | -
GALUi: UTP-glucose-1-phosphate uridylyltransferase (irreversible) | D-Glucose 1-phosphate + H+ + UTP → Diphosphate + UDPglucose | cytosol | 2.7.7.9 | WP_090390367.1 | -
UDPGD: UDPglucose 6-dehydrogenase | H2O + 2 NAD+ + UDPglucose → 3 H+ + 2 NADH + UDP-D-glucuronate | cytosol | 1.1.1.22 | WP_090388162.1 | -
GF6PTA: Glutamine-fructose-6-phosphate transaminase | D-Fructose 6-phosphate + L-Glutamine → D-Glucosamine 6-phosphate + L-Glutamate | cytosol | 2.6.1.16 | WP_090390879.1 | -
PGAMT: Phosphoglucosamine mutase | D-Glucosamine 1-phosphate ⇌ D-Glucosamine 6-phosphate | cytosol | 5.4.2.10 | - | -
GLUR: Glutamate racemase | D-Glutamate ⇌ L-Glutamate | cytosol | 5.1.1.3 | WP_090389426.1 | -
MI1PP: Myo-inositol 1-phosphatase | H2O + 1D-myo-Inositol 1-phosphate → Myo-Inositol + Phosphate | cytosol | 3.1.3.25 | WP_090393600.1 | -
UDCPDP: Undecaprenyl-diphosphatase | H2O + Undecaprenyl diphosphate → H+ + Phosphate + Undecaprenyl phosphate | cytosol | - | WP_090391989.1 or WP_090392389.1 | -
UDCPGT: Undecaprenol-phosphate galactosephosphotransferase | 2 H+ + Undecaprenyl phosphate + UDPgalactose → UMP + Undecaprenyl diphosphate galactose | cytosol | - | - | -
UDCPDPex: Undecaprenyl-diphosphatase (periplasm) | H2O + Undecaprenyl diphosphate → H+ + Phosphate + Undecaprenyl phosphate | extracellular space | - | WP_090391989.1 | -
GDPMNP: GDP-mannose phyrophosphatase | GDP-D-mannose + H2O → GMP + 2 H+ + D-Mannose 1-phosphate | cytosol | 3.6.1.21 | - | -
MAN1PT2: Mannose-1-phosphate guanylyltransferase (GDP) | GDP + H+ + D-Mannose 1-phosphate → GDP-D-mannose + Phosphate | cytosol | 2.7.7.22 | WP_090388899.1 or WP_090391876.1 | -

Genes: WP_090390411.1, WP_090390416.1, WP_090391250.1, WP_090391885.1, WP_090388757.1, WP_090389709.1, WP_090389897.1, WP_090392272.1, WP_090388749.1, WP_090390018.1, WP_090393581.1, WP_090391960.1, WP_090391677.1, WP_090389518.1, WP_090390367.1, WP_090392522.1, WP_090389517.1, WP_090390879.1, WP_090389426.1, WP_090388899.1, WP_090391876.1, WP_090393600.1, WP_090390672.1, WP_090391276.1, WP_090392526.1, WP_090391275.1, WP_090388855.1, WP_090389515.1, WP_090392524.1, WP_090390671.1, WP_090389429.1, WP_090390675.1, WP_090390673.1, WP_090390676.1, WP_090388652.1, WP_090391989.1, WP_090392389.1, WP_090388162.1, WP_090390574.1